L-alanine degradation via dehydrogenase pathway in Priestia veravalensis

Class: Amino-acid degradation. Proteins placed by automatic annotation (unreviewed entries).

Sub-pathway: NH(3) and pyruvate from L-alanine
Step 1 of 1: alanine dehydrogenase (EC 1.4.1.1). Genes: AS180_20485 (A0A0V8JGT5)
  L-alanine + NAD(+) + H2O = pyruvate + NH4(+) + NADH + H(+) [RHEA:18405]
